EMBL GEMs Enterococcus italicus DSM 15952, a genome-scale metabolic model of Enterococcus italicus DSM 15952: subsystems with one or two reactions
The model file names no subsystems; reactions are grouped by the subsystem or pathway that their identifiers have in BiGG, VMH, KEGG or MetaCyc, so a group may be only a fragment of its pathway.

- 2-Oxoglutarate + H+ + Isochorismate => 2-Succinyl-6-hydroxy-2,4-cyclohexadiene-1-carboxylate + CO2 + Pyruvate in the cytosol. 2 succinyl 6 hydroxy 2 4 cyclohexadiene 1 carboxylate synthase (EC 2.2.1.9, 2.5.1.64, 4.1.1.71), encoded by WP_007207676.1.
Subsystem: Ubiquinone and other terpenoid-quinone biosynthesis

- (R)-3-Hydroxyhexanoyl-[acyl-carrier protein] + Coenzyme A <=> Acyl carrier protein + (R)-Hydroxyhexanoyl-CoA in the cytosol. 3 Hydroxyacyl ACPCoA Transacylase, no gene assigned.
- 3-Oxohexanoyl-CoA + H+ + Nicotinamide adenine dinucleotide phosphate - reduced <=> Nicotinamide adenine dinucleotide phosphate + (R)-Hydroxyhexanoyl-CoA in the cytosol. 3R  3 Hydroxyacyl CoANADP oxidoreductase (EC 1.1.1.36), no gene assigned.
Subsystem: PHAs Metabolism

- Coenzyme A + 3-Oxoadipyl-CoA => Acetyl-CoA + Succinyl-CoA in the cytosol. 3-oxoadipyl-CoA thiolase (EC 2.3.1.174), encoded by WP_007208021.1.
Subsystem: Benzoate degradation

- H2O + Nicotinamide adenine dinucleotide + 2-Hydroxy-5-carboxymethylmuconate-Semialdehyde => 2 H+ + Nicotinamide adenine dinucleotide - reduced + 5-Carboxymethyl-2-hydroxymuconate in the cytosol. 4 carboxy 2 hydroxymuconate 6 semialdehyde dehydrogenase (EC 1.2.1.60), no gene assigned.
- H+ + 5-Carboxy-2-oxohept-3-enedioate => CO2 + 2-Hydroxyhepta-2-4-dienedioate in the cytosol. 5 carboxy 2 oxohept 3 enedioate decarboxylation, no gene assigned.
Subsystem: Tyrosine metabolism

- (S)-2-Acetolactate + H+ => CO2 + R Acetoin in the cytosol. Acetolactate decarboxylase (EC 4.1.1.5), encoded by WP_007208565.1.
Subsystem: Carbohydrate Metabolism

- Acyl carrier protein + H2O => Apoprotein + H+ + Pantetheine 4'-phosphate in the cytosol. [acyl-carrier-protein] phosphodiesterase (EC 3.1.4.14), encoded by WP_007207371.1.
Subsystem: Vitamins & Cofactor Biosynthesis

- Coenzyme A + Nicotinamide adenine dinucleotide + R Acetoin => Acetaldehyde + Acetyl-CoA + H+ + Nicotinamide adenine dinucleotide - reduced in the cytosol. Acetoin dehydrogenase, encoded by WP_007208899.1 and WP_007208900.1 and WP_007208901.1 and WP_010731441.1.
Subsystem: Alternate Carbon, Butanediol Metabolism

- Acetyl phosphate + H2O => Acetate + H+ + Phosphate in the cytosol. Acylphosphatase (2) (EC 3.6.1.7), encoded by WP_007208096.1.
Subsystem: Pyruvate Met

- DAMP + DATP <=> 2 DADP in the cytosol. Adenylate kinase (d form), encoded by WP_007207608.1.
Subsystem: Nucleotides

- 5-amino-1-(5-phospho-D-ribosyl)imidazole + ATP + CO2 + H2O => 5-amino-1-(5-phospho-D-ribosyl)imidazole-4-carboxylate + ADP + 2 H+ + Phosphate in the cytosol. Phosphoribosylaminoimidazole carboxylase  ATP dependent, encoded by purE and purK.
Subsystem: Purine metabolism (De novo)

- 2-Oxoglutarate + D-Alanine <=> D-Glutamate + Pyruvate in the cytosol. D-alanine transaminase (EC 2.6.1.21), encoded by WP_007208989.1.
Subsystem: Stickland Reaction

- D-Glyceraldehyde + H+ + Nicotinamide adenine dinucleotide phosphate - reduced => Glycerol + Nicotinamide adenine dinucleotide phosphate in the cytosol. Alcohol dehydrogenase  glycerol  NADP (EC 1.1.1.72), encoded by WP_007207937.1.
- ATP + Dihydroxyacetone => ADP + Dihydroxyacetone phosphate + H+ in the cytosol. Dihydroxyacetone kinase (EC 2.7.1.29), encoded by WP_007207906.1.
Subsystem: Glycerolipid metabolism

- ATP [cytosol] + H2O [cytosol] + L-Arginine [extracellular space] => ADP [cytosol] + L-Arginine [cytosol] + H+ [cytosol] + Phosphate [cytosol]. L-arginine transport via ABC system (EC 3.6.3.21), encoded by WP_007207492.1 and WP_007207682.1 and WP_007208471.1.
- ATP [cytosol] + H2O [cytosol] + L-Threonine [extracellular space] => ADP [cytosol] + H+ [cytosol] + Phosphate [cytosol] + L-Threonine [cytosol]. L-threonine transport via ABC system, encoded by NE257_RS02605 and NE257_RS02600 and NE257_RS02595 and WP_007208676.1 and WP_040366834.1.
Subsystem: ATP-driven transport

- 2 H2O + Cellulose (n=6 repeating units) => 3 Cellobiose in the cytosol. Celluase, no gene assigned.
Subsystem: Cellulose Metabolism

- H2O + Choline sulfate => Choline + H+ + Sulfate in the cytosol. CHOLINE-SULFATASE-RXN (EC 3.1.6.6), encoded by NE257_RS10760.
Subsystem: Alternate Carbon and Nitrogen source, Amines and Polyamines Metabolism

- ATP + Deoxyadenosine => ADP + DAMP + H+ in the cytosol. Deoxyadenosine kinase (EC 2.7.1.76), encoded by WP_007209121.1.
- ATP + IDP => ADP + ITP in the cytosol. Nucleoside diphosphate kinase  ATPIDP (EC 2.7.4.6), no gene assigned.
Subsystem: Purine metabolism

- D-Alanine + H2O + O2 => Hydrogen peroxide + Ammonium + Pyruvate in the cytosol. D amino acid oxidase (EC 1.4.3.3), encoded by WP_040366844.1.
Subsystem: Other Amino Acid Metabolism

- (S)-Dihydroorotate + Menaquinone 6 <=> Orotate + Menaquinol 6 in the cytosol. DHORD3 (EC 1.3.3.1), no gene assigned.
Subsystem: UTP/CTP de novo Synthesis

- Coenzyme A + 2 H2O + 1,2-Dihydroxy-1,2-dihydrophenylacetyl-CoA => (3S)-3-Hydroxyadipyl-CoA + Acetyl-CoA + H+ + H2 in the cytosol. 1,2-Dihydroxy-1,2-dihydrophenylacetyl-CoA Hydratase/Isomerase/Ketothiolase complex, no gene assigned.
Subsystem: Phenylacetyl-CoA pathway

- Farnesyl diphosphate + 7 Isopentenyl diphosphate => 7 Diphosphate + All trans Decaprenyl diphosphate in the cytosol. Decaprenyl synthase (EC 2.5.1.91), no gene assigned.
- Isopentenyl diphosphate + All trans Decaprenyl diphosphate => Diphosphate + Undecaprenyl diphosphate in the cytosol. Undecaprenyl-diphosphate synthase, encoded by NE257_RS02895.
Subsystem: Polyprenyl Metabolism

- Flavin adenine dinucleotide reduced + Menaquinone 6 => Flavin adenine dinucleotide oxidized + Menaquinol 6 in the cytosol. FADOX, no gene assigned.
Subsystem: Respiratory chain

- 3 H+ + Malonyl-[acyl-carrier protein] + 2 Nicotinamide adenine dinucleotide phosphate - reduced + Octadecanoyl-ACP (n-C18:0ACP) => Acyl carrier protein + CO2 + H2O + 2 Nicotinamide adenine dinucleotide phosphate + Eicosanoyl-ACP (n-C20:0) in the cytosol. Fatty acid biosynthesis (n-C20:0), no gene assigned.
Subsystem: Fatty acid synthesis

- D-Fructose 1-phosphate <=> Dihydroxyacetone phosphate + D-Glyceraldehyde in the cytosol. D Fructose 1 phosphate D glyceraldehyde 3 phosphate lyase (EC 4.1.2.13), encoded by WP_007208812.1.
Subsystem: Fructose and mannose metabolism

- Methanesulfonate + O2 + Flavin mononucleotide reduced => Formaldehyde + FMN + H+ + H2O + Sulfite in the cytosol. FmnRD dependent monooxygenase  methanesulfonate, no gene assigned.
- 4 H+ + 3 Nicotinamide adenine dinucleotide phosphate - reduced + Sulfite => 3 H2O + Hydrogen sulfide + 3 Nicotinamide adenine dinucleotide phosphate in the cytosol. Sulfite reductase  NADPH2 (EC 1.8.1.2), encoded by NE257_RS10590.
Subsystem: Phosphate and sulfur

- 2 Fe3+ [extracellular space] + Ubiquinol [cytosol] => 2 Fe2+ [extracellular space] + 2 H+ [extracellular space] + Ubiquinone [cytosol]. Quinon:iron(III) oxidoreductase, no gene assigned.
Subsystem: Energy Metabolism

- Glycine + H+ + Lipoylprotein => CO2 + S Aminomethyldihydrolipoylprotein in the cytosol. Glycine-cleavage complex (EC 1.4.4.2), no gene assigned.
Subsystem: Glycine, serine and threonine metabolism

- 5,6,7,8-Tetrahydrofolate + S Aminomethyldihydrolipoylprotein => 5,10-Methylenetetrahydrofolate + Ammonium + Dihydrolipolprotein in the cytosol. Glycine cleavage complex (EC 2.1.2.10), no gene assigned.
Subsystem: One carbon pool by folate

- Glycolate + O2 => Glyoxylate + Hydrogen peroxide in the cytosol. Glycolate oxidase (EC 1.1.3.15), encoded by NE257_RS06930.
- Glycine + H2O + O2 => Glyoxylate + Hydrogen peroxide + Ammonium in the cytosol. Glycine oxidase (EC 1.4.3.19, 1.4.3.3), encoded by WP_040366844.1.
Subsystem: Glyoxylate and dicarboxylate metabolism

- 2 Reduced glutathione + Hydrogen peroxide => Oxidized glutathione + 2 H2O in the cytosol. Glutathione peridoxase (EC 1.11.1.9), encoded by WP_040366459.1.
Subsystem: Glutathione metabolism

- Myo-Inositol + Nicotinamide adenine dinucleotide => H+ + Nicotinamide adenine dinucleotide - reduced + 2-Inosose in the cytosol. Inositol 2-dehydrogenase (EC 1.1.1.18), encoded by NE257_RS07640.
- ATP + Phosphate + Pyruvate => AMP + H+ + Phosphoenolpyruvate + Diphosphate in the cytosol. Pyruvate,phosphate dikinase. (EC 2.7.9.1), encoded by WP_007208799.1.
Subsystem: Central Metabolism

- H+ + Nicotinate + 5-Phospho-alpha-D-ribose 1-diphosphate => Nicotinate D-ribonucleotide + Diphosphate in the cytosol. NAPRTase (EC 2.4.2.11), encoded by NE257_RS02160.
Subsystem: Nicotinate and nicotinamide metabolism

- ATP + H2O => ADP + H+ + Phosphate in the cytosol. Nucleoside-triphosphatase (ATP) (EC 3.6.4.9), encoded by WP_007207863.1 or dnaK or WP_040366426.1.
- ATP + H2O => ADP + H+ + Phosphate in the cytosol. ATP maintenance requirement (EC 3.6.1.15, 3.6.1.3, 3.6.1.5), spontaneous (no gene).
Subsystem: Biomass and maintenance functions

- Nitrate + Reduced thioredoxin => H2O + Nitrite + Oxidized thioredoxin in the cytosol. NTRARz, encoded by ahpC.
Subsystem: Nitrite metabolism

- 3 Ubiquinol-8 [cytosol] + 2 H+ [periplasm] + Nitrite [periplasm] => 3 Ubiquinone-8 [cytosol] + 2 H2O [periplasm] + Ammonium [periplasm]. Nitrite Reductase (Ubiquinole-8, periplasm), no gene assigned.
- 3 Menaquinol 8 [cytosol] + 2 H+ [periplasm] + Nitrite [periplasm] => 3 Menaquinone 8 [cytosol] + 2 H2O [periplasm] + Ammonium [periplasm]. Nitrite Reductase (Menaquinole-8, periplasm), no gene assigned.
Subsystem: Nitrogen metabolism

- Glyceraldehyde 3-phosphate + L-Glutamine + Alpha-D-Ribose 5-phosphate => L-Glutamate + H+ + 3 H2O + Phosphate + Pyridoxal 5'-phosphate in the cytosol. Pyridoxal-5-phosphate synthase, no gene assigned.
- N2-Acetyl-L-ornithine + L-Glutamate <=> N-Acetyl-L-glutamate + Ornithine in the cytosol. Ornithine transacetylase (EC 2.3.1.35), encoded by WP_007207416.1 or WP_007208979.1.
Subsystem: Amino Acid Metabolism

- H2O + 3'-Phosphoadenylyl sulfate => 2 H+ + Adenosine 3',5'-bisphosphate + Sulfate in the cytosol. PAPSSH (EC 3.6.2.2), no gene assigned.
Subsystem: Sulfur metabolism

- ATP + Bicarbonate + Pyruvate => ADP + H+ + Oxaloacetate + Phosphate in the cytosol. Pyruvate carboxylase (EC 6.4.1.1), encoded by WP_040366516.1.
- Nicotinamide adenine dinucleotide + Dihydrolipoamide => H+ + Nicotinamide adenine dinucleotide - reduced + Lipoamide in the cytosol. Pyruvate dehydrogenase (dihydrolipoamide dehydrogenase) reversible (EC 1.8.1.4), encoded by WP_007208204.1 or WP_007208379.1.
Subsystem: TCA cycle

- H+ + Pyruvate + Lipoamide => CO2 + S-Acetyldihydrolipoamide in the cytosol. Pyruvate dehydrogenase (lipoamide) (EC 1.2.4.1), encoded by WP_007208379.1.
- Coenzyme A + S-Acetyldihydrolipoamide <=> Acetyl-CoA + Dihydrolipoamide in the cytosol. Pyruvate dehydrogenase (dihydrolipoamide) reversible (EC 2.3.1.12), no gene assigned.
Subsystem: Gluconeogenesis

- H2 + O2 + Phenylacetyl-CoA => 1,2-Dihydroxy-1,2-dihydrophenylacetyl-CoA in the cytosol. Phenylacetyl-CoA oxygenase/reductase, no gene assigned.
Subsystem: Phenylalanine metabolism

- ATP + Bicarbonate + Propanoyl-CoA => ADP + H+ + (S)-Methylmalonyl-CoA + Phosphate in the cytosol. Propionyl-CoA carboxylase (EC 6.4.1.3), no gene assigned.
Subsystem: Propanoate metabolism

- ATP + Diphosphate => ADP + Inorganic triphosphate in the cytosol. Polyphosphate kinase, encoded by WP_007208936.1 or WP_007208938.1.
- ATP + Phosphate => ADP + Diphosphate in the cytosol. Polyphosphate kinase, encoded by WP_007208938.1.
Subsystem: Respiration

- ATP + Alpha-D-Ribose 5-phosphate <=> AMP + H+ + 5-Phospho-alpha-D-ribose 1-diphosphate in the cytosol. Phosphoribosylpyrophosphate synthetase (EC 2.7.6.1), encoded by WP_007207507.1 or WP_007207770.1.
Subsystem: Histidine metabolism

- 2 Hydrogen peroxide + Pyridoxamine => 2 H2O + Ammonium + 0.5 O2 + Pyridoxal in the cytosol. Pyridoxal oxidase (EC 1.4.3.5), no gene assigned.
Subsystem: Pyridoxine Metabolism

- H2O + Raffinose => D-Fructose + Melibiose in the cytosol. Raffinose hydrolyzing enzyme (EC 3.2.1.26), encoded by WP_007208889.1 or WP_007209026.1.
Subsystem: Raffinose Metabolism

- H2O + Raffinose => D-Fructose + Melibiose in the periplasm. Raffinose hydrolase (EC 3.2.1.26), encoded by WP_007209026.1.
Subsystem: Alternate Carbon source

- ATP [cytosol] + H2O [cytosol] + Sucrose [extracellular space] => ADP [cytosol] + H+ [cytosol] + Phosphate [cytosol] + Sucrose [cytosol]. Sucrose transport in via ABC transport, no gene assigned.
Subsystem: SUC transport

- DTDP-L-rhamnose + Nicotinamide adenine dinucleotide phosphate <=> DTDP-4-dehydro-6-deoxy-L-mannose + H+ + Nicotinamide adenine dinucleotide phosphate - reduced in the cytosol. DTDP-4-dehydrorhamnose reductase (EC 1.1.1.133), encoded by WP_007208118.1.
Subsystem: Lipopolysaccharide biosynthesis

- L-Allo-threonine => Acetaldehyde + Glycine in the cytosol. L-allo-Threonine Aldolase (EC 4.1.2.5), encoded by glyA.
- L-Threonine => Acetaldehyde + Glycine in the cytosol. Threonine aldolase (EC 4.1.2.5), encoded by glyA.
Subsystem: Glycine, serine, alanine, and threonine metabolism

- H2O + Thiamin => 4-Amino-5-hydroxymethyl-2-methylpyrimidine + 4-Methyl-5-(2-hydroxyethyl)-thiazole + H+ in the cytosol. Thiaminase (EC 3.5.99.2), encoded by WP_007207711.1.
Subsystem: Thiamine metabolism

- 2-Oxoglutarate + L-Tryptophan <=> L-Glutamate + Indolepyruvate in the cytosol. Tryptophan transaminase (EC 2.6.1.27), encoded by WP_007207414.1 or WP_007208367.1.
Subsystem: Tryptophan metabolism